# Chloroalkane and chloroalkene degradation - Verrucomicrobia bacterium S94
KEGG pathway vbs00625
Organism: Verrucomicrobia bacterium S94 (Prokaryotes > Bacteria > Verrucomicrobiota > unclassified Verrucomicrobia)
Genes are placed on KEGG's reference pathway by orthology. The organism may not use every step.
Class: Metabolism > Xenobiotics biodegradation and metabolism

Reactions:
- Chloroacetic acid => Glycolate. Chloroacetic acid + H2O <=> Glycolate + Hydrochloric acid (R05287, EC 3.8.1.2). Catalysed by 2-haloacid dehalogenase: EGM51_09525.
- Acetylene => Ethylene. Acetylene + Reduced ferredoxin + 2 H+ + ATP + H2O <=> Ethylene + Oxidized ferredoxin + ADP + Orthophosphate (R05496, EC 1.18.6.1). Catalysed by nitrogenase molybdenum-iron protein alpha chain: nifD (EGM51_12130); nitrogenase iron protein NifH: nifH (EGM51_12115); nitrogenase molybdenum-iron protein beta chain: nifK (EGM51_12135).
